Protein sumoylation in Tetraodon nigroviridis

Class: Protein modification. Proteins placed by automatic annotation (unreviewed entries).

Other members. Genes: ENSTNIG00000002612.1 (H3CA92), ENSTNIG00000003200.1 (H3CC08), ENSTNIG00000003243.1 (H3CC54), ENSTNIG00000003928.1 (H3CE62), ENSTNIG00000008434.1 (H3CSN6), ENSTNIG00000009549.1 (H3CVY8), ENSTNIG00000019107.1 (H3DP52)
